Triacylglycerol biosynthesis in Gossypium aridum

Class: Glycerolipid metabolism. Proteins placed by automatic annotation (unreviewed entries).

Member: diacylglycerol O-acyltransferase (EC 2.3.1.20). Genes: Goari_024660 (A0A7J8X858), Goari_021548 (A0A7J8YEN4), Goari_000366 (A0A7J8YGG5)
  an acyl-CoA + a 1,2-diacyl-sn-glycerol = a triacyl-sn-glycerol + CoA [RHEA:10868]
Member: diacylglycerol O-acyltransferase (EC 2.3.1.20); long-chain-alcohol O-fatty-acyltransferase (EC 2.3.1.75). Genes: Goari_016451 (A0A7J8WJ08), Goari_011580 (A0A7J8WYV2), Goari_024658 (A0A7J8X6R0), Goari_000951 (A0A7J8YI83), Goari_001347 (A0A7J8YJG0)
  an acyl-CoA + a 1,2-diacyl-sn-glycerol = a triacyl-sn-glycerol + CoA [RHEA:10868]
  a long chain fatty alcohol + a fatty acyl-CoA = a long-chain alcohol wax ester + CoA [RHEA:38443]
